# Sulfur metabolism - Lysobacter gummosus
KEGG pathway lgu00920
Organism: Lysobacter gummosus (Prokaryotes > Bacteria > other Gammaproteobacteria > Lysobacter)
Derived from the reference map by orthology, which does not show that the pathway is active here.
Class: Metabolism > Energy metabolism

Assimilatory sulfate reduction, sulfate => H2S (module M00176, complete in this genome)
Step 1: Sulfate <=> Adenylyl sulfate. ATP + Sulfate <=> Diphosphate + Adenylyl sulfate (R00529, EC 2.7.7.4). Catalysed by bifunctional enzyme CysN/CysC: cysC (LG3211_1282); sulfate adenylyltransferase subunit 2: cysD (LG3211_1281).
Step 2: Adenylyl sulfate => 3'-Phosphoadenylyl sulfate. ATP + Adenylyl sulfate <=> ADP + 3'-Phosphoadenylyl sulfate (R00509, EC 2.7.1.25). Catalysed by bifunctional enzyme CysN/CysC: cysC.
Step 3: 3'-Phosphoadenylyl sulfate => Sulfite. Thioredoxin + 3'-Phosphoadenylyl sulfate <=> Thioredoxin disulfide + Sulfite + Adenosine 3',5'-bisphosphate (R02021, EC 1.8.4.8). Catalysed by phosphoadenosine phosphosulfate reductase: cysH (LG3211_1277).
Step 4: Sulfite <=> Hydrogen sulfide. Hydrogen sulfide + 3 NADP+ + 3 H2O <=> Sulfite + 3 NADPH + 3 H+ (R00858, EC 1.8.1.2). Catalysed by sulfite reductase (NADPH) flavoprotein alpha-component: LG3211_1280, LG3211_1287; sulfite reductase (NADPH) hemoprotein beta-component: cysI (LG3211_1278).

Further reactions
3-(Methylthio)propanoyl-CoA => 3-(Methylthio)acryloyl-CoA. 3-(Methylthio)propanoyl-CoA + Acceptor <=> 3-(Methylthio)acryloyl-CoA + Reduced acceptor (R11130, EC 1.3.99.41). Catalysed by 3-(methylsulfanyl)propanoyl-CoA dehydrogenase: LG3211_3520.
O-Acetyl-L-serine + Hydrogen sulfide => L-Cysteine. O-Acetyl-L-serine + Hydrogen sulfide <=> L-Cysteine + Acetate (R00897, EC 2.5.1.47). Catalysed by cysteine synthase: cysK (LG3211_1025), cysK (LG3211_1273).
3'-Phosphoadenylyl sulfate => Adenylyl sulfate. 3'-Phosphoadenylyl sulfate + H2O <=> Adenylyl sulfate + Orthophosphate (R00508, EC 3.1.3.7). Catalysed by 3'(2'), 5'-bisphosphate nucleotidase: cysQ (LG3211_3920).
O-Succinyl-L-homoserine + Hydrogen sulfide => Succinate + L-Homocysteine. O-Succinyl-L-homoserine + Hydrogen sulfide <=> L-Homocysteine + Succinate (R01288, EC 2.5.1.48). Catalysed by cystathionine gamma-synthase: metB (LG3211_1146).
Sulfite => Sulfate. Sulfite + Quinone + H2O <=> Sulfate + Hydroquinone (R11487, EC 1.8.5.6). Catalysed by sulfite dehydrogenase (quinone) subunit SoeA: LG3211_4493; sulfite dehydrogenase (quinone) subunit SoeB: nrfC (LG3211_4495); sulfite dehydrogenase (quinone) subunit SoeC: LG3211_4496.
Thiosulfate => Sulfite. Thiosulfate + Cyanide ion <=> Sulfite + Thiocyanate (R01931, EC 2.8.1.1). Catalysed by thiosulfate/3-mercaptopyruvate sulfurtransferase: LG3211_3272.
L-Homoserine => O-Succinyl-L-homoserine. Succinyl-CoA + L-Homoserine <=> CoA + O-Succinyl-L-homoserine (R01777, EC 2.3.1.46). Catalysed by homoserine O-acetyltransferase/O-succinyltransferase: LG3211_1145, metX (LG3211_2830).

Other genes on the map
LG3211_5074: sulfate ABC transporter, sulfate-binding family protein [K23163]
cysT (LG3211_5075): sulfate ABC transporter, permease protein CysT [K02046]
cysW (LG3211_5076): sulfate ABC transporter, permease protein CysW [K02047]
cysA (LG3211_5077): sulfate ABC transporter, ATP-binding family protein [K02045; EC 7.3.2.3]
LG3211_2346: substrate binding domain of ABC-type glycine betaine transport system family protein [K15553]
LG3211_2348: binding-protein-dependent transport system inner membrane component family protein [K15554]
LG3211_2347: ABC transporter family protein [K15555; EC 7.6.2.14]

Modules complete in this genome
Assimilatory sulfate reduction, sulfate => H2S (M00176)
